Molybdopterin biosynthesis in Maritimibacter alkaliphilus HTCC2654

Class: Cofactor biosynthesis. Proteins placed by automatic annotation (unreviewed entries).

Member: molybdopterin synthase (EC 2.8.1.12). Genes: RB2654_10239 (A3VEV4)
  2 [molybdopterin-synthase sulfur-carrier protein]-C-terminal-Gly-aminoethanethioate + cyclic pyranopterin phosphate + H2O = molybdopterin + 2 [molybdopterin-synthase sulfur-carrier protein]-C-terminal Gly-Gly + 2 H(+) [RHEA:26333]
Member: molybdopterin molybdotransferase (EC 2.10.1.1). Genes: RB2654_04721 (A3VKH9)
  adenylyl-molybdopterin + molybdate = Mo-molybdopterin + AMP + H(+) [RHEA:35047]
Member: cyclic pyranopterin monophosphate synthase (EC 4.6.1.17). Genes: moaC (RB2654_04716, A3VKH8)
  (8S)-3',8-cyclo-7,8-dihydroguanosine 5'-triphosphate = cyclic pyranopterin phosphate + diphosphate [RHEA:49580]
Other members. Genes: RB2654_17446 (A3VBZ4), RB2654_04701 (A3VKH5)
